Organism: Teratosphaeria nubilosa. Proteins placed by automatic annotation (unreviewed entries).

Other members. Genes: EJ03DRAFT_345619 (A0A6G1KY42), EJ03DRAFT_343833 (A0A6G1L878)

Pathway: glycerol degradation via glycerol kinase pathway (polyol metabolism) in Teratosphaeria nubilosa.
